Organism: Aquilegia oxysepala
Source: MapMan bin assignment (PLAZA 5.0)

Phosphoglycerate dehydrogenase (2):
Aqoxy5G01152, Aqoxy7G03179

Phosphoserine aminotransferase (1):
Aqoxy1G00525

Phosphoserine phosphatase (1):
Aqoxy3G03694

MapMan bin: Amino acid metabolism > biosynthesis > serine family > non-photorespiratory serine
Identifier: 4.1.4.1
Parent bin: Amino acid metabolism > biosynthesis > serine family
Child terms with annotated genes: Amino acid metabolism > biosynthesis > serine family > non-photorespiratory serine > phosphoglycerate dehydrogenase (2); Amino acid metabolism > biosynthesis > serine family > non-photorespiratory serine > phosphoserine aminotransferase (1); Amino acid metabolism > biosynthesis > serine family > non-photorespiratory serine > phosphoserine phosphatase (1)
